Regulon: Cagra.0542s0055 targets
Species: Capsella grandiflora
Database: PlantRegMap
Method: promoter motif matches that lie in conserved elements or pass the FunTFBS conservation filter

Targets with a functional binding site (FunTFBS) (354):
Cagra.0005s0004, Cagra.0026s0001, Cagra.0050s0027, Cagra.0083s0005, Cagra.0084s0089, Cagra.0086s0045, Cagra.0090s0023, Cagra.0114s0010, Cagra.0133s0049, Cagra.0133s0050, Cagra.0133s0057, Cagra.0133s0067, Cagra.0133s0070, Cagra.0133s0085, Cagra.0133s0100, Cagra.0147s0028, Cagra.0154s0027, Cagra.0154s0033, Cagra.0179s0041, Cagra.0179s0044, Cagra.0202s0041, Cagra.0228s0010, Cagra.0228s0011, Cagra.0239s0022, Cagra.0239s0051,
Cagra.0248s0011, Cagra.0248s0025, Cagra.0268s0020, Cagra.0268s0021, Cagra.0268s0022, Cagra.0288s0006, Cagra.0288s0007, Cagra.0288s0008, Cagra.0288s0009, Cagra.0342s0008, Cagra.0342s0038, Cagra.0342s0041, Cagra.0380s0051, Cagra.0402s0004, Cagra.0402s0038, Cagra.0410s0012, Cagra.0448s0005, Cagra.0448s0031, Cagra.0448s0039, Cagra.0483s0011, Cagra.0483s0012, Cagra.0487s0015, Cagra.0487s0016, Cagra.0495s0028, Cagra.0495s0039,
Cagra.0534s0010, Cagra.0534s0016, Cagra.0537s0024, Cagra.0537s0025, Cagra.0542s0035, Cagra.0562s0040, Cagra.0562s0052, Cagra.0568s0002, Cagra.0578s0085, Cagra.0596s0001, Cagra.0605s0043, Cagra.0605s0044, Cagra.0605s0045, Cagra.0605s0047, Cagra.0608s0009, Cagra.0608s0014, Cagra.0612s0005, Cagra.0612s0017, Cagra.0629s0024, Cagra.0631s0002, Cagra.0635s0003, Cagra.0664s0024, Cagra.0664s0070, Cagra.0666s0019, Cagra.0684s0012,
Cagra.0684s0035, Cagra.0686s0033, Cagra.0686s0034, Cagra.0686s0071, Cagra.0686s0072, Cagra.0690s0018, Cagra.0698s0022, Cagra.0712s0005, Cagra.0712s0013, Cagra.0712s0034, Cagra.0712s0036, Cagra.0716s0028, Cagra.0716s0071, Cagra.0736s0008, Cagra.0736s0020, Cagra.0736s0021, Cagra.0736s0023, Cagra.0736s0024, Cagra.0736s0029, Cagra.0757s0003, Cagra.0812s0002, Cagra.0812s0012, Cagra.0812s0030, Cagra.0824s0036, Cagra.0824s0044,
Cagra.0824s0045, Cagra.0824s0055, Cagra.0824s0060, Cagra.0834s0011, Cagra.0839s0007, Cagra.0876s0027, Cagra.0876s0038, Cagra.0876s0039, Cagra.0891s0041, Cagra.0897s0050, Cagra.0897s0082, Cagra.0909s0030, Cagra.0925s0071, Cagra.0926s0071, Cagra.0946s0001, Cagra.0946s0024, Cagra.0993s0043, Cagra.0993s0107, Cagra.0993s0113, Cagra.0998s0011, Cagra.1013s0005, Cagra.1013s0006, Cagra.1013s0028, Cagra.10175s0001, Cagra.10221s0015,
Cagra.10304s0001, Cagra.10304s0010, Cagra.10304s0011, Cagra.1036s0037, Cagra.1036s0072, Cagra.10427s0041, Cagra.1062s0047, Cagra.1078s0020, Cagra.1085s0015, Cagra.1085s0056, Cagra.1085s0078, Cagra.1100s0005, Cagra.11220s0009, Cagra.1148s0010, Cagra.1150s0013, Cagra.1150s0027, Cagra.1157s0007, Cagra.1157s0029, Cagra.1157s0032, Cagra.11598s0006, Cagra.11598s0007, Cagra.11598s0009, Cagra.1194s0033, Cagra.1211s0017, Cagra.1225s0079,
Cagra.1225s0096, Cagra.1225s0102, Cagra.1226s0092, Cagra.1264s0013, Cagra.1268s0020, Cagra.12929s0001, Cagra.1305s0022, Cagra.1305s0024, Cagra.13424s0003, Cagra.13424s0011, Cagra.1365s0051, Cagra.1365s0052, Cagra.1372s0013, Cagra.1433s0007, Cagra.1456s0004, Cagra.15036s0034, Cagra.15036s0052, Cagra.15036s0058, Cagra.1504s0005, Cagra.1504s0067, Cagra.1508s0031, Cagra.1508s0056, Cagra.1508s0090, Cagra.1517s0041, Cagra.15225s0001,
Cagra.1561s0018, Cagra.1561s0029, Cagra.1561s0053, Cagra.1561s0054, Cagra.1618s0005, Cagra.16217s0001, Cagra.1626s0036, Cagra.1626s0057, Cagra.1629s0033, Cagra.1629s0059, Cagra.1637s0002, Cagra.1637s0003, Cagra.1637s0004, Cagra.1642s0087, Cagra.1655s0003, Cagra.1655s0045, Cagra.1655s0056, Cagra.1671s0051, Cagra.1671s0082, Cagra.1671s0083, Cagra.1671s0105, Cagra.1671s0316, Cagra.1671s0354, Cagra.1681s0005, Cagra.1681s0022,
Cagra.1681s0051, Cagra.1696s0038, Cagra.1714s0008, Cagra.1725s0009, Cagra.1725s0065, Cagra.1725s0081, Cagra.1777s0026, Cagra.1777s0027, Cagra.1822s0074, Cagra.18243s0001, Cagra.1838s0014, Cagra.1945s0004, Cagra.1952s0030, Cagra.1961s0013, Cagra.1961s0029, Cagra.1961s0088, Cagra.1961s0089, Cagra.1968s0046, Cagra.1968s0115, Cagra.2026s0020, Cagra.2027s0002, Cagra.21102s0004, Cagra.2117s0041, Cagra.2117s0050, Cagra.2117s0051,
Cagra.2179s0038, Cagra.2179s0039, Cagra.2231s0011, Cagra.2248s0017, Cagra.2252s0010, Cagra.2315s0004, Cagra.2331s0002, Cagra.2350s0019, Cagra.2350s0037, Cagra.2350s0038, Cagra.2369s0003, Cagra.2381s0003, Cagra.2381s0004, Cagra.23907s0011, Cagra.23907s0012, Cagra.2420s0016, Cagra.2455s0003, Cagra.2460s0048, Cagra.2471s0047, Cagra.2481s0004, Cagra.2495s0019, Cagra.2515s0074, Cagra.2584s0003, Cagra.2622s0039, Cagra.2625s0004,
Cagra.2625s0008, Cagra.2641s0018, Cagra.2692s0024, Cagra.2776s0005, Cagra.2776s0006, Cagra.2776s0013, Cagra.2848s0041, Cagra.2897s0008, Cagra.2968s0003, Cagra.2991s0009, Cagra.3166s0049, Cagra.3217s0013, Cagra.3285s0006, Cagra.3356s0046, Cagra.3356s0047, Cagra.3395s0006, Cagra.3418s0004, Cagra.3418s0005, Cagra.3418s0006, Cagra.3418s0007, Cagra.3467s0040, Cagra.3501s0087, Cagra.3501s0088, Cagra.3501s0110, Cagra.3501s0166,
Cagra.3501s0167, Cagra.3517s0004, Cagra.3517s0042, Cagra.3527s0050, Cagra.3598s0005, Cagra.3641s0008, Cagra.3793s0007, Cagra.3954s0027, Cagra.3957s0012, Cagra.4011s0001, Cagra.4031s0027, Cagra.4091s0026, Cagra.4093s0019, Cagra.4170s0002, Cagra.4195s0005, Cagra.4243s0019, Cagra.4326s0006, Cagra.4326s0007, Cagra.4329s0005, Cagra.4395s0196, Cagra.4395s0212, Cagra.4395s0213, Cagra.4497s0012, Cagra.4553s0020, Cagra.4894s0004,
Cagra.4909s0001, Cagra.4909s0007, Cagra.4909s0032, Cagra.5013s0006, Cagra.5414s0028, Cagra.5414s0044, Cagra.5476s0004, Cagra.5476s0005, Cagra.5641s0004, Cagra.5641s0005, Cagra.5641s0031, Cagra.5647s0013, Cagra.5647s0018, Cagra.5961s0001, Cagra.6034s0004, Cagra.6133s0025, Cagra.6133s0026, Cagra.6254s0001, Cagra.6321s0007, Cagra.6624s0027, Cagra.6652s0001, Cagra.6777s0024, Cagra.6788s0009, Cagra.6845s0021, Cagra.6845s0045,
Cagra.6942s0005, Cagra.6942s0015, Cagra.6942s0028, Cagra.6943s0023, Cagra.7254s0017, Cagra.7286s0006, Cagra.7352s0005, Cagra.7352s0006, Cagra.7526s0025, Cagra.7526s0026, Cagra.7526s0029, Cagra.7865s0015, Cagra.7865s0023, Cagra.7888s0009, Cagra.8004s0002, Cagra.8164s0004, Cagra.8287s0003, Cagra.8367s0003, Cagra.8372s0020, Cagra.8452s0001, Cagra.8452s0002, Cagra.8551s0006, Cagra.8563s0002, Cagra.8632s0012, Cagra.8996s0004,
Cagra.9217s0016, Cagra.9490s0011, Cagra.9490s0014, Cagra.9568s0001

Targets with a motif in a conserved element (1078):
Cagra.0003s0006, Cagra.0003s0009, Cagra.0007s0036, Cagra.0007s0048, Cagra.0007s0063, Cagra.0007s0068, Cagra.0007s0070, Cagra.0026s0003, Cagra.0026s0013, Cagra.0026s0036, Cagra.0026s0047, Cagra.0026s0054, Cagra.0026s0058, Cagra.0026s0073, Cagra.0050s0009, Cagra.0050s0010, Cagra.0050s0088, Cagra.0050s0110, Cagra.0050s0114, Cagra.0050s0115, Cagra.0050s0116, Cagra.0053s0008, Cagra.0056s0003, Cagra.0056s0004, Cagra.0056s0008,
Cagra.0056s0026, Cagra.0062s0040, Cagra.0062s0041, Cagra.0068s0010, Cagra.0068s0011, Cagra.0077s0004, Cagra.0084s0041, Cagra.0084s0054, Cagra.0084s0087, Cagra.0084s0088, Cagra.0086s0033, Cagra.0086s0062, Cagra.0090s0027, Cagra.0096s0034, Cagra.0096s0040, Cagra.0096s0062, Cagra.0096s0077, Cagra.0096s0080, Cagra.0096s0083, Cagra.0110s0013, Cagra.0114s0011, Cagra.0114s0028, Cagra.0114s0056, Cagra.0114s0069, Cagra.0120s0005,
Cagra.0133s0017, Cagra.0133s0034, Cagra.0133s0058, Cagra.0133s0068, Cagra.0133s0091, Cagra.0133s0123, Cagra.0133s0124, Cagra.0134s0016, Cagra.0139s0004, Cagra.0147s0010, Cagra.0147s0012, Cagra.0159s0001, Cagra.0160s0006, Cagra.0167s0012, Cagra.0179s0004, Cagra.0179s0037, Cagra.0193s0003, Cagra.0193s0004, Cagra.0202s0003, Cagra.0202s0008, Cagra.0202s0037, Cagra.0205s0001, Cagra.0205s0002, Cagra.0210s0006, Cagra.0228s0008,
Cagra.0228s0016, Cagra.0228s0034, Cagra.0228s0035, Cagra.0239s0029, Cagra.0239s0052, Cagra.0244s0007, Cagra.0248s0017, Cagra.0248s0024, Cagra.0248s0033, Cagra.0248s0041, Cagra.0248s0065, Cagra.0248s0073, Cagra.0248s0090, Cagra.0248s0102, Cagra.0248s0110, Cagra.0248s0118, Cagra.0248s0119, Cagra.0248s0130, Cagra.0248s0131, Cagra.0255s0010, Cagra.0255s0024, Cagra.0255s0035, Cagra.0259s0005, Cagra.0263s0007, Cagra.0268s0024,
Cagra.0277s0014, Cagra.0288s0004, Cagra.0288s0012, Cagra.0301s0016, Cagra.0301s0063, Cagra.0316s0007, Cagra.0316s0064, Cagra.0316s0075, Cagra.0334s0009, Cagra.0334s0026, Cagra.0334s0027, Cagra.0334s0030, Cagra.0334s0031, Cagra.0338s0025, Cagra.0342s0003, Cagra.0342s0005, Cagra.0342s0010, Cagra.0342s0011, Cagra.0342s0050, Cagra.0349s0001, Cagra.0349s0002, Cagra.0352s0030, Cagra.0380s0010, Cagra.0380s0027, Cagra.0380s0034,
Cagra.0380s0041, Cagra.0380s0042, Cagra.0380s0056, Cagra.0380s0064, Cagra.0389s0001, Cagra.0391s0007, Cagra.0402s0009, Cagra.0402s0010, Cagra.0402s0071, Cagra.0410s0014, Cagra.0430s0013, Cagra.0430s0015, Cagra.0430s0019, Cagra.0430s0056, Cagra.0434s0034, Cagra.0434s0037, Cagra.0434s0040, Cagra.0434s0052, Cagra.0434s0053, Cagra.0434s0064, Cagra.0444s0001, Cagra.0447s0013, Cagra.0448s0009, Cagra.0448s0020, Cagra.0450s0015,
Cagra.0450s0021, Cagra.0454s0013, Cagra.0456s0013, Cagra.0483s0032, Cagra.0483s0064, Cagra.0483s0065, Cagra.0483s0066, Cagra.0483s0078, Cagra.0484s0002, Cagra.0487s0021, Cagra.0495s0033, Cagra.0495s0061, Cagra.0495s0065, Cagra.0503s0004, Cagra.0534s0027, Cagra.0534s0035, Cagra.0534s0047, Cagra.0534s0048, Cagra.0535s0002, Cagra.0535s0003, Cagra.0535s0004, Cagra.0542s0010, Cagra.0542s0044, Cagra.0542s0058, Cagra.0551s0009,
Cagra.0551s0010, Cagra.0551s0028, Cagra.0551s0060, Cagra.0551s0064, Cagra.0562s0001, Cagra.0562s0051, Cagra.0562s0055, Cagra.0567s0015, Cagra.0568s0005, Cagra.0568s0066, Cagra.0568s0069, Cagra.0568s0070, Cagra.0568s0077, Cagra.0568s0112, Cagra.0568s0116, Cagra.0568s0124, Cagra.0568s0125, Cagra.0568s0167, Cagra.0568s0197, Cagra.0568s0235, Cagra.0569s0014, Cagra.0569s0015, Cagra.0569s0016, Cagra.0570s0014, Cagra.0570s0042,
Cagra.0578s0002, Cagra.0578s0012, Cagra.0578s0036, Cagra.0578s0037, Cagra.0578s0062, Cagra.0578s0081, Cagra.0594s0010, Cagra.0594s0014, Cagra.0596s0019, Cagra.0605s0059, Cagra.0605s0060, Cagra.0605s0079, Cagra.0605s0080, Cagra.0605s0109, Cagra.0608s0003, Cagra.0612s0018, Cagra.0612s0024, Cagra.0612s0069, Cagra.0612s0070, Cagra.0612s0076, Cagra.0612s0088, Cagra.0613s0003, Cagra.0629s0014, Cagra.0635s0006, Cagra.0635s0007,
Cagra.0643s0001, Cagra.0645s0015, Cagra.0645s0025, Cagra.0664s0002, Cagra.0664s0006, Cagra.0664s0018, Cagra.0664s0019, Cagra.0664s0025, Cagra.0664s0026, Cagra.0664s0049, Cagra.0664s0069, Cagra.0664s0071, Cagra.0664s0077, Cagra.0664s0083, Cagra.0664s0084, Cagra.0666s0010, Cagra.0666s0012, Cagra.0666s0013, Cagra.0666s0017, Cagra.0666s0042, Cagra.0682s0001, Cagra.0683s0010, Cagra.0684s0024, Cagra.0686s0020, Cagra.0686s0024,
Cagra.0686s0030, Cagra.0686s0054, Cagra.0686s0064, Cagra.0686s0075, Cagra.0686s0076, Cagra.0686s0079, Cagra.0691s0003, Cagra.0691s0006, Cagra.0698s0009, Cagra.0698s0010, Cagra.0698s0021, Cagra.0698s0023, Cagra.0698s0029, Cagra.0701s0016, Cagra.0701s0023, Cagra.0701s0025, Cagra.0706s0010, Cagra.0712s0002, Cagra.0712s0017, Cagra.0712s0018, Cagra.0712s0019, Cagra.0712s0021, Cagra.0712s0024, Cagra.0716s0019, Cagra.0716s0022,
Cagra.0716s0033, Cagra.0716s0088, Cagra.0751s0023, Cagra.0787s0009, Cagra.0787s0016, Cagra.0799s0004, Cagra.0799s0005, Cagra.0799s0025, Cagra.0799s0079, Cagra.0799s0080, Cagra.0799s0095, Cagra.0802s0002, Cagra.0807s0005, Cagra.0812s0025, Cagra.0824s0015, Cagra.0824s0023, Cagra.0824s0027, Cagra.0824s0030, Cagra.0824s0031, Cagra.0824s0104, Cagra.0834s0043, Cagra.0839s0006, Cagra.0844s0029, Cagra.0844s0030, Cagra.0844s0047,
Cagra.0844s0049, Cagra.0846s0008, Cagra.0846s0009, Cagra.0846s0012, Cagra.0846s0013, Cagra.0860s0003, Cagra.0860s0011, Cagra.0860s0024, Cagra.0876s0007, Cagra.0876s0015, Cagra.0876s0023, Cagra.0884s0002, Cagra.0888s0019, Cagra.0891s0018, Cagra.0891s0019, Cagra.0891s0022, Cagra.0891s0042, Cagra.0891s0043, Cagra.0891s0055, Cagra.0891s0079, Cagra.0891s0081, Cagra.0891s0095, Cagra.0897s0015, Cagra.0897s0016, Cagra.0897s0022,
Cagra.0897s0033, Cagra.0897s0043, Cagra.0897s0062, Cagra.0897s0069, Cagra.0906s0015, Cagra.0906s0023, Cagra.0906s0026, Cagra.0909s0004, Cagra.0914s0001, Cagra.0914s0009, Cagra.0917s0016, Cagra.0917s0017, Cagra.0917s0019, Cagra.0917s0031, Cagra.0917s0037, Cagra.0917s0038, Cagra.0917s0050, Cagra.0917s0055, Cagra.0917s0057, Cagra.0917s0058, Cagra.0917s0069, Cagra.0917s0070, Cagra.0917s0072, Cagra.0917s0086, Cagra.0922s0002,
Cagra.0925s0016, Cagra.0925s0064, Cagra.0926s0009, Cagra.0926s0024, Cagra.0926s0041, Cagra.0926s0063, Cagra.0946s0025, Cagra.0946s0032, Cagra.0952s0001, Cagra.0959s0008, Cagra.0964s0005, Cagra.0964s0006, Cagra.0964s0008, Cagra.0993s0006, Cagra.0993s0007, Cagra.0993s0034, Cagra.0993s0059, Cagra.0993s0060, Cagra.0993s0077, Cagra.0993s0084, Cagra.0993s0095, Cagra.0993s0096, Cagra.0993s0119, Cagra.10015s0001, Cagra.1004s0009,
Cagra.1013s0001, Cagra.1013s0046, Cagra.1013s0049, Cagra.10188s0001, Cagra.10221s0002, Cagra.10221s0024, Cagra.10291s0002, Cagra.1036s0011, Cagra.1036s0023, Cagra.1036s0040, Cagra.1036s0057, Cagra.1036s0070, Cagra.1036s0071, Cagra.10427s0001, Cagra.10427s0003, Cagra.10427s0019, Cagra.1043s0012, Cagra.1043s0017, Cagra.10445s0012, Cagra.10510s0011, Cagra.1060s0003, Cagra.1062s0023, Cagra.1062s0025, Cagra.1062s0031, Cagra.1062s0042,
Cagra.10726s0013, Cagra.10726s0018, Cagra.1074s0002, Cagra.10840s0003, Cagra.10840s0006, Cagra.1085s0011, Cagra.1085s0021, Cagra.1085s0026, Cagra.1085s0046, Cagra.1085s0057, Cagra.1097s0008, Cagra.11216s0003, Cagra.11220s0004, Cagra.1125s0022, Cagra.1131s0005, Cagra.1131s0006, Cagra.1131s0025, Cagra.1136s0012, Cagra.1136s0013, Cagra.11546s0004, Cagra.11546s0006, Cagra.11546s0014, Cagra.11552s0002, Cagra.1157s0011, Cagra.1158s0005,
Cagra.1189s0033, Cagra.1189s0052, Cagra.1194s0009, Cagra.1194s0037, Cagra.1194s0050, Cagra.1194s0062, Cagra.1194s0074, Cagra.1201s0002, Cagra.1202s0001, Cagra.1202s0009, Cagra.12076s0002, Cagra.1211s0005, Cagra.1216s0013, Cagra.1225s0014, Cagra.1225s0025, Cagra.1225s0032, Cagra.1225s0106, Cagra.1225s0110, Cagra.1226s0001, Cagra.1226s0045, Cagra.1226s0047, Cagra.1226s0059, Cagra.1226s0060, Cagra.1232s0009, Cagra.12398s0005,
Cagra.1255s0005, Cagra.1261s0019, Cagra.1264s0004, Cagra.12686s0005, Cagra.1269s0002, Cagra.12804s0004, Cagra.1301s0004, Cagra.1305s0012, Cagra.1305s0025, Cagra.1305s0027, Cagra.1310s0001, Cagra.13170s0004, Cagra.1317s0022, Cagra.1317s0074, Cagra.1329s0004, Cagra.13360s0002, Cagra.13389s0005, Cagra.13389s0013, Cagra.13578s0001, Cagra.13578s0004, Cagra.13611s0001, Cagra.13611s0003, Cagra.1361s0009, Cagra.1361s0016, Cagra.1361s0024,
Cagra.1361s0056, Cagra.1361s0067, Cagra.1365s0002, Cagra.1365s0012, Cagra.1365s0069, Cagra.1365s0078, Cagra.1365s0092, Cagra.1365s0093, Cagra.1365s0113, Cagra.13768s0009, Cagra.13768s0014, Cagra.1383s0005, Cagra.1383s0011, Cagra.1383s0019, Cagra.1383s0036, Cagra.1383s0037, Cagra.1383s0054, Cagra.1390s0001, Cagra.1393s0001, Cagra.1393s0002, Cagra.1393s0003, Cagra.1393s0007, Cagra.13960s0005, Cagra.1398s0006, Cagra.1398s0007,
Cagra.1398s0008, Cagra.1398s0029, Cagra.1399s0010, Cagra.14151s0006, Cagra.1415s0008, Cagra.1424s0001, Cagra.1427s0004, Cagra.14303s0002, Cagra.1451s0010, Cagra.14813s0003, Cagra.15036s0012, Cagra.15036s0042, Cagra.15036s0044, Cagra.1504s0018, Cagra.1504s0022, Cagra.1504s0026, Cagra.1504s0042, Cagra.1504s0043, Cagra.1504s0047, Cagra.1504s0052, Cagra.1504s0056, Cagra.1504s0057, Cagra.1504s0068, Cagra.1504s0069, Cagra.1504s0070,
Cagra.1508s0013, Cagra.1508s0024, Cagra.1508s0051, Cagra.1508s0052, Cagra.1508s0057, Cagra.1508s0078, Cagra.1508s0079, Cagra.1508s0103, Cagra.1508s0108, Cagra.1508s0120, Cagra.1508s0124, Cagra.1508s0142, Cagra.1508s0158, Cagra.1508s0175, Cagra.15158s0002, Cagra.1517s0004, Cagra.1517s0016, Cagra.1517s0028, Cagra.1517s0029, Cagra.1517s0033, Cagra.1517s0034, Cagra.1517s0040, Cagra.1535s0008, Cagra.1535s0020, Cagra.1561s0003,
Cagra.1561s0004, Cagra.1561s0016, Cagra.1561s0043, Cagra.1561s0044, Cagra.1561s0046, Cagra.1561s0062, Cagra.1562s0034, Cagra.1562s0036, Cagra.15822s0009, Cagra.15822s0010, Cagra.15822s0013, Cagra.1597s0019, Cagra.16111s0001, Cagra.16111s0010, Cagra.1618s0002, Cagra.1618s0003, Cagra.1626s0008, Cagra.1629s0021, Cagra.1629s0028, Cagra.1629s0063, Cagra.1629s0073, Cagra.1629s0085, Cagra.1632s0019, Cagra.1632s0026, Cagra.1632s0035,
Cagra.1642s0029, Cagra.1642s0034, Cagra.1642s0041, Cagra.1642s0082, Cagra.1642s0085, Cagra.1642s0086, Cagra.16435s0016, Cagra.1655s0024, Cagra.1655s0025, Cagra.1658s0001, Cagra.1658s0007, Cagra.1659s0004, Cagra.16630s0001, Cagra.16630s0004, Cagra.16630s0009, Cagra.1664s0001, Cagra.1670s0024, Cagra.1671s0020, Cagra.1671s0025, Cagra.1671s0040, Cagra.1671s0049, Cagra.1671s0116, Cagra.1671s0202, Cagra.1671s0203, Cagra.1671s0216,
Cagra.1671s0217, Cagra.1671s0244, Cagra.1671s0251, Cagra.1671s0252, Cagra.1671s0281, Cagra.1671s0286, Cagra.1671s0333, Cagra.16771s0003, Cagra.1681s0002, Cagra.1681s0003, Cagra.1681s0010, Cagra.1681s0013, Cagra.1681s0041, Cagra.1681s0042, Cagra.16943s0002, Cagra.1695s0001, Cagra.1695s0026, Cagra.1696s0031, Cagra.1696s0035, Cagra.1696s0036, Cagra.1696s0042, Cagra.1696s0043, Cagra.1696s0048, Cagra.1696s0056, Cagra.1696s0057,
Cagra.1707s0012, Cagra.1718s0004, Cagra.1718s0011, Cagra.1725s0035, Cagra.1725s0054, Cagra.1725s0059, Cagra.1725s0070, Cagra.1725s0076, Cagra.1725s0102, Cagra.1742s0004, Cagra.1742s0016, Cagra.1742s0022, Cagra.1742s0023, Cagra.1742s0041, Cagra.1742s0048, Cagra.1752s0002, Cagra.1757s0006, Cagra.1757s0017, Cagra.1772s0013, Cagra.1777s0008, Cagra.18223s0002, Cagra.1822s0005, Cagra.1822s0006, Cagra.1822s0034, Cagra.1822s0041,
Cagra.1822s0079, Cagra.1822s0091, Cagra.1838s0036, Cagra.1850s0039, Cagra.1884s0011, Cagra.1884s0012, Cagra.1891s0027, Cagra.1914s0037, Cagra.1945s0003, Cagra.1953s0001, Cagra.1960s0008, Cagra.1961s0012, Cagra.1961s0027, Cagra.1961s0039, Cagra.1961s0052, Cagra.1961s0058, Cagra.1968s0057, Cagra.1968s0092, Cagra.1968s0128, Cagra.1968s0130, Cagra.1968s0145, Cagra.1981s0037, Cagra.1995s0008, Cagra.2007s0004, Cagra.2007s0013,
Cagra.2007s0042, Cagra.2007s0044, Cagra.2007s0045, Cagra.20132s0009, Cagra.2026s0019, Cagra.2027s0005, Cagra.20893s0005, Cagra.20893s0007, Cagra.20893s0008, Cagra.20943s0007, Cagra.2098s0027, Cagra.2098s0028, Cagra.2098s0070, Cagra.2098s0071, Cagra.2098s0076, Cagra.21096s0001, Cagra.21102s0002, Cagra.2117s0024, Cagra.2117s0027, Cagra.2117s0042, Cagra.2117s0065, Cagra.2129s0006, Cagra.2129s0008, Cagra.2145s0001, Cagra.2145s0002,
Cagra.2151s0007, Cagra.21650s0004, Cagra.2175s0001, Cagra.2175s0043, Cagra.2179s0013, Cagra.2179s0026, Cagra.2179s0036, Cagra.2179s0051, Cagra.2197s0024, Cagra.21986s0006, Cagra.21986s0008, Cagra.21986s0009, Cagra.2231s0028, Cagra.2235s0019, Cagra.2235s0034, Cagra.2236s0004, Cagra.2236s0005, Cagra.2236s0006, Cagra.2236s0017, Cagra.2238s0025, Cagra.2238s0030, Cagra.2238s0055, Cagra.2238s0075, Cagra.2240s0009, Cagra.2240s0018,
Cagra.2240s0020, Cagra.2240s0021, Cagra.2240s0022, Cagra.2240s0023, Cagra.2248s0021, Cagra.2281s0005, Cagra.2281s0034, Cagra.22847s0002, Cagra.2306s0006, Cagra.2306s0007, Cagra.2306s0011, Cagra.2306s0018, Cagra.2306s0019, Cagra.2315s0006, Cagra.2342s0003, Cagra.2346s0010, Cagra.2350s0030, Cagra.2350s0031, Cagra.2350s0032, Cagra.2350s0033, Cagra.2350s0068, Cagra.2350s0086, Cagra.2350s0090, Cagra.2350s0109, Cagra.2364s0001,
Cagra.2374s0064, Cagra.2383s0010, Cagra.24049s0004, Cagra.2418s0018, Cagra.2418s0019, Cagra.2418s0024, Cagra.2418s0030, Cagra.2418s0032, Cagra.2438s0030, Cagra.2438s0031, Cagra.2438s0040, Cagra.2438s0041, Cagra.24395s0002, Cagra.2440s0002, Cagra.2468s0003, Cagra.2468s0004, Cagra.2471s0020, Cagra.2471s0024, Cagra.2471s0038, Cagra.2471s0039, Cagra.2471s0054, Cagra.2481s0007, Cagra.2489s0008, Cagra.2494s0004, Cagra.2495s0015,
Cagra.2515s0033, Cagra.2515s0048, Cagra.2515s0052, Cagra.2515s0053, Cagra.2515s0056, Cagra.2515s0057, Cagra.2515s0062, Cagra.2515s0063, Cagra.2515s0069, Cagra.2516s0012, Cagra.2519s0018, Cagra.2519s0027, Cagra.2519s0035, Cagra.2519s0041, Cagra.2519s0055, Cagra.2524s0003, Cagra.2524s0004, Cagra.2527s0002, Cagra.2542s0004, Cagra.25489s0010, Cagra.2564s0012, Cagra.2564s0013, Cagra.25917s0002, Cagra.25917s0003, Cagra.25917s0005,
Cagra.25917s0006, Cagra.25917s0009, Cagra.25917s0010, Cagra.25917s0014, Cagra.2622s0001, Cagra.2622s0024, Cagra.2625s0002, Cagra.26283s0001, Cagra.2641s0008, Cagra.2641s0011, Cagra.2641s0013, Cagra.2692s0018, Cagra.2692s0026, Cagra.2692s0028, Cagra.2766s0005, Cagra.2848s0063, Cagra.2848s0088, Cagra.2870s0001, Cagra.2897s0023, Cagra.2897s0024, Cagra.2913s0010, Cagra.2935s0010, Cagra.2951s0001, Cagra.2961s0016, Cagra.2961s0022,
Cagra.2961s0034, Cagra.2961s0038, Cagra.2991s0011, Cagra.2991s0028, Cagra.2991s0029, Cagra.2991s0036, Cagra.3060s0002, Cagra.3126s0001, Cagra.3126s0017, Cagra.3126s0022, Cagra.3138s0002, Cagra.3166s0007, Cagra.3166s0027, Cagra.3166s0064, Cagra.3181s0020, Cagra.3198s0002, Cagra.3262s0002, Cagra.3264s0003, Cagra.3285s0015, Cagra.3285s0016, Cagra.3325s0009, Cagra.3343s0004, Cagra.3346s0009, Cagra.3346s0028, Cagra.3356s0001,
Cagra.3356s0002, Cagra.3356s0005, Cagra.3356s0059, Cagra.3364s0001, Cagra.3366s0013, Cagra.3373s0038, Cagra.3418s0002, Cagra.3467s0001, Cagra.3467s0005, Cagra.3474s0007, Cagra.3501s0010, Cagra.3501s0026, Cagra.3501s0032, Cagra.3501s0043, Cagra.3501s0067, Cagra.3501s0071, Cagra.3501s0076, Cagra.3501s0099, Cagra.3501s0136, Cagra.3501s0138, Cagra.3501s0157, Cagra.3514s0003, Cagra.3514s0004, Cagra.3517s0013, Cagra.3517s0017,
Cagra.3517s0039, Cagra.3517s0040, Cagra.3519s0022, Cagra.3519s0023, Cagra.3519s0032, Cagra.3519s0033, Cagra.3527s0004, Cagra.3527s0013, Cagra.3527s0031, Cagra.3527s0035, Cagra.3598s0008, Cagra.3598s0010, Cagra.3598s0011, Cagra.3598s0017, Cagra.3631s0010, Cagra.3631s0011, Cagra.3648s0001, Cagra.3706s0003, Cagra.3706s0004, Cagra.3706s0022, Cagra.3706s0023, Cagra.3706s0027, Cagra.3745s0010, Cagra.3756s0007, Cagra.3782s0010,
Cagra.3784s0003, Cagra.3807s0042, Cagra.3807s0052, Cagra.3834s0003, Cagra.3834s0004, Cagra.3924s0001, Cagra.3954s0020, Cagra.3954s0024, Cagra.3960s0002, Cagra.3976s0003, Cagra.4003s0007, Cagra.4003s0013, Cagra.4006s0012, Cagra.4006s0013, Cagra.4006s0019, Cagra.4006s0020, Cagra.4006s0023, Cagra.4006s0037, Cagra.4031s0015, Cagra.4031s0036, Cagra.4031s0044, Cagra.4082s0018, Cagra.4082s0031, Cagra.4091s0014, Cagra.4093s0017,
Cagra.4093s0027, Cagra.4153s0009, Cagra.4153s0010, Cagra.4153s0012, Cagra.4237s0016, Cagra.4237s0017, Cagra.4237s0018, Cagra.4239s0006, Cagra.4243s0005, Cagra.4243s0014, Cagra.4268s0006, Cagra.4273s0001, Cagra.4273s0012, Cagra.4290s0008, Cagra.4318s0002, Cagra.4395s0027, Cagra.4395s0030, Cagra.4395s0059, Cagra.4395s0105, Cagra.4395s0106, Cagra.4395s0165, Cagra.4395s0169, Cagra.4395s0171, Cagra.4396s0006, Cagra.4396s0030,
Cagra.4396s0072, Cagra.4399s0010, Cagra.4440s0005, Cagra.4456s0002, Cagra.4456s0008, Cagra.4491s0001, Cagra.4553s0022, Cagra.4610s0006, Cagra.4622s0005, Cagra.4686s0005, Cagra.4686s0008, Cagra.4686s0014, Cagra.4686s0016, Cagra.4686s0017, Cagra.4686s0018, Cagra.4694s0004, Cagra.4694s0013, Cagra.4714s0005, Cagra.4739s0001, Cagra.4845s0007, Cagra.4845s0009, Cagra.4894s0008, Cagra.4894s0019, Cagra.4923s0003, Cagra.4923s0007,
Cagra.5070s0022, Cagra.5118s0017, Cagra.5118s0033, Cagra.5118s0034, Cagra.5120s0004, Cagra.5131s0005, Cagra.5222s0005, Cagra.5249s0004, Cagra.5249s0010, Cagra.5323s0008, Cagra.5414s0024, Cagra.5414s0027, Cagra.5414s0036, Cagra.5494s0007, Cagra.5525s0001, Cagra.5557s0007, Cagra.5575s0005, Cagra.5588s0003, Cagra.5588s0005, Cagra.5641s0006, Cagra.5641s0011, Cagra.5641s0047, Cagra.5650s0018, Cagra.5742s0007, Cagra.5742s0017,
Cagra.5770s0008, Cagra.5961s0006, Cagra.6034s0001, Cagra.6034s0002, Cagra.6054s0003, Cagra.6133s0021, Cagra.6133s0030, Cagra.6133s0034, Cagra.6160s0007, Cagra.6160s0025, Cagra.6160s0036, Cagra.6160s0037, Cagra.6164s0002, Cagra.6170s0005, Cagra.6170s0013, Cagra.6197s0015, Cagra.6254s0003, Cagra.6254s0008, Cagra.6254s0009, Cagra.6254s0012, Cagra.6254s0013, Cagra.6254s0025, Cagra.6254s0033, Cagra.6263s0007, Cagra.6362s0001,
Cagra.6372s0012, Cagra.6414s0002, Cagra.6414s0003, Cagra.6594s0011, Cagra.6624s0011, Cagra.6624s0028, Cagra.6624s0041, Cagra.6748s0006, Cagra.6757s0002, Cagra.6767s0002, Cagra.6777s0011, Cagra.6845s0031, Cagra.6845s0053, Cagra.6845s0076, Cagra.6845s0077, Cagra.6942s0001, Cagra.6942s0044, Cagra.7028s0002, Cagra.7055s0010, Cagra.7094s0011, Cagra.7094s0022, Cagra.7234s0003, Cagra.7234s0004, Cagra.7242s0007, Cagra.7352s0008,
Cagra.7393s0005, Cagra.7393s0015, Cagra.7526s0020, Cagra.7526s0024, Cagra.7865s0011, Cagra.7974s0002, Cagra.8005s0003, Cagra.8024s0008, Cagra.8287s0006, Cagra.8372s0007, Cagra.8418s0002, Cagra.8477s0014, Cagra.8563s0001, Cagra.8874s0008, Cagra.8967s0011, Cagra.9017s0005, Cagra.9128s0003, Cagra.9217s0005, Cagra.9490s0007, Cagra.9501s0009, Cagra.9536s0002, Cagra.9566s0006, Cagra.9568s0004, Cagra.9616s0001, Cagra.9785s0004,
Cagra.9785s0006, Cagra.9801s0010, Cagra.9801s0022
